Pathway: Valine, leucine and isoleucine biosynthesis - Shewanella benthica
KEGG pathway sbk00290
Organism: Shewanella benthica (Prokaryotes > Bacteria > other Gammaproteobacteria > Shewanella)
The steps and any description are KEGG's general ones. This genome's genes are matched to them by orthology.
Class: Metabolism > Amino acid metabolism

Valine/isoleucine biosynthesis, pyruvate => valine / 2-oxobutanoate => isoleucine (module M00019, complete in this genome):
1. Pyruvate => (S)-2-Acetolactate. (S)-2-Acetolactate + CO2 <=> 2 Pyruvate (R00226, EC 2.2.1.6). Catalysed by acetolactate synthase I/II/III large subunit: ilvI (SHEWBE_3060), ilvG (SHEWBE_0020); acetolactate synthase I/III small subunit: ilvH (SHEWBE_3061); acetolactate synthase II small subunit: SHEWBE_0019.
2. (S)-2-Acetolactate <=> 3-Hydroxy-3-methyl-2-oxobutanoic acid (R05071, EC 1.1.1.86). Catalysed by ketol-acid reductoisomerase: ilvC (SHEWBE_0022).
3. 3-Hydroxy-3-methyl-2-oxobutanoic acid <=> (R)-2,3-Dihydroxy-3-methylbutanoate. (R)-2,3-Dihydroxy-3-methylbutanoate + NADP+ <=> 3-Hydroxy-3-methyl-2-oxobutanoic acid + NADPH + H+ (R04440, EC 1.1.1.86). Catalysed by ketol-acid reductoisomerase: ilvC.
Alternative to steps 2-3: (S)-2-Acetolactate => (R)-2,3-Dihydroxy-3-methylbutanoate. (R)-2,3-Dihydroxy-3-methylbutanoate + NADP+ <=> (S)-2-Acetolactate + NADPH + H+ (R04439, EC 1.1.1.86). Catalysed by ketol-acid reductoisomerase: ilvC.
4. (R)-2,3-Dihydroxy-3-methylbutanoate => 3-Methyl-2-oxobutanoic acid. (R)-2,3-Dihydroxy-3-methylbutanoate <=> 3-Methyl-2-oxobutanoic acid + H2O (R04441, EC 4.2.1.9). Catalysed by dihydroxy-acid dehydratase: ilvD (SHEWBE_0017).
5. 3-Methyl-2-oxobutanoic acid => L-Valine. L-Valine + 2-Oxoglutarate <=> 3-Methyl-2-oxobutanoic acid + L-Glutamate (R01214, EC 2.6.1.42). Catalysed by branched-chain amino acid aminotransferase: ilvE (SHEWBE_0018), ilvE (SHEWBE_0123).
6. New starting compound: 2-Oxobutanoate => (S)-2-Aceto-2-hydroxybutanoate. Pyruvate + 2-Oxobutanoate <=> (S)-2-Aceto-2-hydroxybutanoate + CO2 (R08648, EC 2.2.1.6). Catalysed by acetolactate synthase I/II/III large subunit: ilvI, ilvG; acetolactate synthase I/III small subunit: ilvH; acetolactate synthase II small subunit: SHEWBE_0019.
7. (S)-2-Aceto-2-hydroxybutanoate <=> (R)-3-Hydroxy-3-methyl-2-oxopentanoate (R05069, EC 1.1.1.86). Catalysed by ketol-acid reductoisomerase: ilvC.
8. (R)-3-Hydroxy-3-methyl-2-oxopentanoate <=> (R)-2,3-Dihydroxy-3-methylpentanoate. (R)-2,3-Dihydroxy-3-methylpentanoate + NADP+ <=> (R)-3-Hydroxy-3-methyl-2-oxopentanoate + NADPH + H+ (R05068, EC 1.1.1.86). Catalysed by ketol-acid reductoisomerase: ilvC.
9. (R)-2,3-Dihydroxy-3-methylpentanoate => (S)-3-Methyl-2-oxopentanoic acid. (R)-2,3-Dihydroxy-3-methylpentanoate <=> (S)-3-Methyl-2-oxopentanoic acid + H2O (R05070, EC 4.2.1.9). Catalysed by dihydroxy-acid dehydratase: ilvD.
10. (S)-3-Methyl-2-oxopentanoic acid => L-Isoleucine. L-Isoleucine + 2-Oxoglutarate <=> (S)-3-Methyl-2-oxopentanoic acid + L-Glutamate (R02199, EC 2.6.1.42). Catalysed by branched-chain amino acid aminotransferase: ilvE.

Leucine biosynthesis, 2-oxoisovalerate => 2-oxoisocaproate (module M00432, complete in this genome):
1. 3-Methyl-2-oxobutanoic acid + Acetyl-CoA => alpha-Isopropylmalate. alpha-Isopropylmalate + CoA <=> Acetyl-CoA + 3-Methyl-2-oxobutanoic acid + H2O (R01213, EC 2.3.3.13). Catalysed by 2-isopropylmalate synthase: leuA (SHEWBE_0189).
2. alpha-Isopropylmalate <=> (2R,3S)-3-Isopropylmalate. alpha-Isopropylmalate <=> 2-Isopropylmaleate + H2O (R03968, EC 4.2.1.33). Catalysed by 3-isopropylmalate/(R)-2-methylmalate dehydratase large subunit: leuC (SHEWBE_0186); 3-isopropylmalate/(R)-2-methylmalate dehydratase small subunit: leuD (SHEWBE_0185). Then: (2R,3S)-3-Isopropylmalate <=> 2-Isopropylmaleate + H2O (R04001, EC 4.2.1.33). Catalysed by 3-isopropylmalate/(R)-2-methylmalate dehydratase large subunit: leuC; 3-isopropylmalate/(R)-2-methylmalate dehydratase small subunit: leuD.
3. (2R,3S)-3-Isopropylmalate => 4-Methyl-2-oxopentanoate. (2R,3S)-3-Isopropylmalate + NAD+ <=> (2S)-2-Isopropyl-3-oxosuccinate + NADH + H+ (R04426, EC 1.1.1.85). Catalysed by 3-isopropylmalate dehydrogenase: leuB (SHEWBE_0188). Then: 4-Methyl-2-oxopentanoate + CO2 <=> (2S)-2-Isopropyl-3-oxosuccinate (R01652). Non-enzymatic.

Isoleucine biosynthesis, pyruvate => 2-oxobutanoate (module M00535, partly present):
1. Pyruvate => (R)-2-Methylmalate. Reaction R07399. No gene is listed for this step.
2. (R)-2-Methylmalate => 2-Methylmaleate. (R)-2-Methylmalate <=> 2-Methylmaleate + H2O (R03896, EC 4.2.1.35). Catalysed by 3-isopropylmalate/(R)-2-methylmalate dehydratase large subunit: leuC; 3-isopropylmalate/(R)-2-methylmalate dehydratase small subunit: leuD.
3. 2-Methylmaleate => D-erythro-3-Methylmalate. 2-Methylmaleate + H2O <=> D-erythro-3-Methylmalate (R03898, EC 4.2.1.35). Catalysed by 3-isopropylmalate/(R)-2-methylmalate dehydratase large subunit: leuC; 3-isopropylmalate/(R)-2-methylmalate dehydratase small subunit: leuD.
4. D-erythro-3-Methylmalate => 2-Oxobutanoate. 2-Oxobutanoate + CO2 + NADH + H+ <=> D-erythro-3-Methylmalate + NAD+ (R00994, EC 1.1.1.85). Catalysed by 3-isopropylmalate dehydrogenase: leuB.

Further reactions:
L-Threonine => 2-Oxobutanoate. L-Threonine <=> 2-Oxobutanoate + Ammonia (R00996, EC 4.3.1.19). Catalysed by threonine dehydratase: ilvA (SHEWBE_0016).
3-Methyl-2-oxobutanoic acid <=> L-Valine. L-Valine + Pyruvate <=> 3-Methyl-2-oxobutanoic acid + L-Alanine (R01215, EC 2.6.1.66). Catalysed by valine--pyruvate aminotransferase: avtA (SHEWBE_2173); alanine-synthesizing transaminase: yfbQ (SHEWBE_2827).
3-Methyl-2-oxobutanoic acid => L-Valine. L-Valine + H2O + NAD+ <=> 3-Methyl-2-oxobutanoic acid + Ammonia + NADH + H+ (R01434, EC 1.4.1.9). Catalysed by leucine dehydrogenase: ldh (SHEWBE_2363).
(S)-3-Methyl-2-oxopentanoic acid => L-Isoleucine. L-Isoleucine + NAD+ + H2O <=> (S)-3-Methyl-2-oxopentanoic acid + Ammonia + NADH + H+ (R02196, EC 1.4.1.9). Catalysed by leucine dehydrogenase: ldh.
L-Leucine <=> 4-Methyl-2-oxopentanoate. L-Leucine + H2O + NAD+ <=> 4-Methyl-2-oxopentanoate + Ammonia + NADH + H+ (R01088, EC 1.4.1.9). Catalysed by leucine dehydrogenase: ldh.
L-Leucine <=> 4-Methyl-2-oxopentanoate. L-Leucine + 2-Oxoglutarate <=> 4-Methyl-2-oxopentanoate + L-Glutamate (R01090, EC 2.6.1.42). Catalysed by branched-chain amino acid aminotransferase: ilvE.

Modules complete in this genome:
Valine/isoleucine biosynthesis, pyruvate => valine / 2-oxobutanoate => isoleucine (M00019)
Isoleucine biosynthesis, threonine => 2-oxobutanoate => isoleucine (M00570)
Leucine biosynthesis, 2-oxoisovalerate => 2-oxoisocaproate (M00432)
